A KEGG organism pathway
Organism: Chryseobacterium taklimakanense (Prokaryotes > Bacteria > Bacteroidota > Chryseobacterium)
Projected from a reference pathway through KEGG orthologs, so not all of it need apply to this organism.

Reaction sequence 1
1) L-Serine <=> O-Acetyl-L-serine. L-Serine + Acetyl-CoA <=> O-Acetyl-L-serine + CoA (R00586, EC 2.3.1.30). Catalysed by serine O-acetyltransferase: cysE_1 (4412677_00195), cysE_2 (4412677_01809).
2) O-Acetyl-L-serine + Hydrogen sulfide => L-Cysteine. O-Acetyl-L-serine + Hydrogen sulfide <=> L-Cysteine + Acetate (R00897, EC 2.5.1.47). Catalysed by cysteine synthase: cysK (4412677_00194).

Reaction sequence 2
1) L-Serine + L-Homocysteine => L-Cystathionine. L-Serine + L-Homocysteine <=> L-Cystathionine + H2O (R01290, EC 4.2.1.22). Catalysed by cystathionine beta-synthase: cbs_1 (4412677_00497), cbs_2 (4412677_00900).
2) L-Cystathionine <=> L-Cysteine. L-Cystathionine + H2O <=> L-Cysteine + Ammonia + 2-Oxobutanoate (R01001, EC 4.4.1.1). Catalysed by cystathionine gamma-lyase: metC (4412677_00992).

Reaction sequence 3 (genes listed for only part of it)
1) L-Aspartate => 4-Phospho-L-aspartate. ATP + L-Aspartate <=> ADP + 4-Phospho-L-aspartate (R00480, EC 2.7.2.4). Catalysed by aspartate kinase: lysC (4412677_00915), thrA_1 (4412677_01775); bifunctional aspartokinase / homoserine dehydrogenase 1: thrA_2 (4412677_01958).
2) 4-Phospho-L-aspartate => L-Aspartate 4-semialdehyde. L-Aspartate 4-semialdehyde + Orthophosphate + NADP+ <=> 4-Phospho-L-aspartate + NADPH + H+ (R02291, EC 1.2.1.11). Catalysed by aspartate-semialdehyde dehydrogenase: asd (4412677_01787).
3) L-Aspartate 4-semialdehyde <=> L-Homoserine. L-Homoserine + NAD+ <=> L-Aspartate 4-semialdehyde + NADH + H+ (R01773, EC 1.1.1.3). Catalysed by bifunctional aspartokinase / homoserine dehydrogenase 1: thrA_2. Alternatively: L-Homoserine + NADP+ <=> L-Aspartate 4-semialdehyde + NADPH + H+ (R01775, EC 1.1.1.3). Catalysed by bifunctional aspartokinase / homoserine dehydrogenase 1: thrA_2.
4) L-Homoserine <=> O-Succinyl-L-homoserine. Succinyl-CoA + L-Homoserine <=> CoA + O-Succinyl-L-homoserine (R01777, EC 2.3.1.46). Catalysed by homoserine O-acetyltransferase/O-succinyltransferase: metX (4412677_01957).
5) O-Succinyl-L-homoserine => L-Cystathionine. Reaction R03260. No gene is listed for this step.
6) From the product of step 3: L-Homoserine => O-Phospho-L-homoserine. Reaction R01771. No gene is listed for this step.
7) O-Phospho-L-homoserine => L-Cystathionine. Reaction R13363. No gene is listed for this step.
8) L-Cystathionine => L-Homocysteine. Reaction R01286. No gene is listed for this step.
9) L-Homocysteine => L-Methionine. 5-Methyltetrahydrofolate + L-Homocysteine <=> Tetrahydrofolate + L-Methionine (R00946, EC 2.1.1.13). Catalysed by 5-methyltetrahydrofolate--homocysteine methyltransferase: metH_1 (4412677_01960), metH_2 (4412677_01962).

Reaction sequence 4 (genes listed for only part of it)
1) L-Methionine => S-Adenosyl-L-methionine. Orthophosphate + Diphosphate + S-Adenosyl-L-methionine <=> ATP + L-Methionine + H2O (R00177, EC 2.5.1.6). Catalysed by S-adenosylmethionine synthetase: metK (4412677_01390).
2) S-Adenosyl-L-methionine => S-Adenosyl-L-homocysteine. Reaction R04858. No gene is listed for this step.
3) S-Adenosyl-L-homocysteine => L-Homocysteine. S-Adenosyl-L-homocysteine + H2O <=> Adenosine + L-Homocysteine (R00192, EC 3.13.2.1). Catalysed by adenosylhomocysteinase: ahcY (4412677_00701).
4) L-Serine + L-Homocysteine => L-Cystathionine. Reaction R01290 (cbs_1, cbs_2), as in step 1 of reaction sequence 2.

Further reactions
* 5'-Methylthioadenosine => 5-Methylthio-D-ribose. 5'-Methylthioadenosine + H2O <=> Adenine + 5-Methylthio-D-ribose (R01401, EC 3.2.2.9). Catalysed by adenosylhomocysteine nucleosidase: mtnN_1 (4412677_00182), mtnN_2 (4412677_01635).
* S-Adenosyl-L-homocysteine => S-Ribosyl-L-homocysteine. S-Adenosyl-L-homocysteine + H2O <=> S-Ribosyl-L-homocysteine + Adenine (R00194, EC 3.2.2.9). Catalysed by adenosylhomocysteine nucleosidase: mtnN_1, mtnN_2.
* L-Methionine => Methanethiol. L-Methionine + H2O <=> Methanethiol + Ammonia + 2-Oxobutanoate (R00654, EC 4.4.1.11). Catalysed by methionine-gamma-lyase: mdeA_1 (4412677_00856).
* Methanethiol => L-Methionine. O-Acetyl-L-homoserine + Methanethiol <=> L-Methionine + Acetate (R00651, EC 2.5.1.49). Catalysed by O-acetylhomoserine (thiol)-lyase: mdeA_2 (4412677_01327).
* L-Homoserine => O-Acetyl-L-homoserine. Acetyl-CoA + L-Homoserine <=> CoA + O-Acetyl-L-homoserine (R01776, EC 2.3.1.31). Catalysed by homoserine O-acetyltransferase/O-succinyltransferase: metX.
* O-Acetyl-L-homoserine => L-Homocysteine. O-Acetyl-L-homoserine + Hydrogen sulfide <=> L-Homocysteine + Acetate (R01287, EC 2.5.1.49). Catalysed by O-acetylhomoserine (thiol)-lyase: mdeA_2.
* O-Acetyl-L-homoserine => L-Homocysteine. O-Acetyl-L-homoserine + Thiosulfate + Thioredoxin + H+ <=> L-Homocysteine + Sulfite + Thioredoxin disulfide + Acetate (R02026). Catalysed by O-acetylhomoserine (thiol)-lyase: mdeA_2.
* 2-Oxobutanoate <=> (S)-2-Aminobutanoate. (S)-2-Aminobutanoate + 2-Oxoglutarate <=> 2-Oxobutanoate + L-Glutamate (R10991, EC 2.6.1.42). Catalysed by branched-chain amino acid aminotransferase: ilvE (4412677_00247).
* O-Succinyl-L-homoserine => L-Homocysteine. O-Succinyl-L-homoserine + Hydrogen sulfide <=> L-Homocysteine + Succinate (R01288, EC 2.5.1.-). Catalysed by O-succinylhomoserine sulfhydrylase: metZ (4412677_01959).
* L-Cysteine <=> Pyruvate. L-Cysteine + H2O <=> Hydrogen sulfide + Pyruvate + Ammonia (R00782, EC 4.4.1.1). Catalysed by cystathionine gamma-lyase: metC.
* 3-Sulfino-L-alanine => 3-Sulfinylpyruvate. 3-Sulfino-L-alanine + 2-Oxoglutarate <=> 3-Sulfinylpyruvate + L-Glutamate (R02619, EC 2.6.1.1). Catalysed by aspartate aminotransferase: 4412677_00282, 4412677_00511, aspC (4412677_02003).
* L-Cysteine <=> Mercaptopyruvate. L-Cysteine + 2-Oxoglutarate <=> Mercaptopyruvate + Glutamate (R00896, EC 2.6.1.1). Catalysed by aspartate aminotransferase: 4412677_00282, 4412677_00511, aspC.
* L-Cysteate <=> 3-Sulfopyruvate. L-Cysteate + 2-Oxoglutarate <=> 3-Sulfopyruvate + L-Glutamate (R02433, EC 2.6.1.1). Catalysed by aspartate aminotransferase: 4412677_00282, 4412677_00511, aspC.
* L-Cystine => Thiocysteine. L-Cystine + H2O <=> Pyruvate + Ammonia + Thiocysteine (R02408, EC 4.4.1.1). Catalysed by cystathionine gamma-lyase: metC.
* L-Serine => Dehydroalanine. L-Serine <=> Dehydroalanine + H2O (R00590, EC 4.3.1.17). Catalysed by L-serine dehydratase: tdcG (4412677_02506).
* O-Phospho-L-serine <=> 3-Phosphonooxypyruvate. O-Phospho-L-serine + 2-Oxoglutarate <=> 3-Phosphonooxypyruvate + L-Glutamate (R04173, EC 2.6.1.52). Catalysed by phosphoserine aminotransferase: serC (4412677_00253).
* 3-Phosphonooxypyruvate <=> 3-Phospho-D-glycerate. 3-Phospho-D-glycerate + NAD+ <=> 3-Phosphonooxypyruvate + NADH + H+ (R01513, EC 1.1.1.95). Catalysed by D-3-phosphoglycerate dehydrogenase / 2-oxoglutarate reductase: serA_1 (4412677_00252), hprA (4412677_01400), serA_2 (4412677_02647).
* O-Phospho-L-serine => L-Cysteine. O-Phospho-L-serine + Hydrogen sulfide <=> L-Cysteine + Orthophosphate (R07274, EC 2.5.1.47). Catalysed by cysteine synthase: cysK.
* L-Methionine S-oxide => L-Methionine. L-Methionine + Thioredoxin disulfide + H2O <=> L-Methionine S-oxide + Thioredoxin (R02025, EC 1.8.4.14). Catalysed by L-methionine (R)-S-oxide reductase: msrC (4412677_02494).
* (2R)-3-Sulfolactate <=> 3-Sulfopyruvate. (2R)-3-Sulfolactate + NAD+ <=> 3-Sulfopyruvate + NADH + H+ (R07136, EC 1.1.1.37). Catalysed by malate dehydrogenase: mdh (4412677_01014).

Compounds on the reference map, across all species
S-Adenosyl-L-methionine; S-Adenosyl-L-homocysteine; Pyruvate; L-Alanine; L-Aspartate; Glutathione; Sulfate; L-Serine; L-Methionine; Sulfite; L-Cysteine; 2-Oxobutanoate; L-Homocysteine; 5'-Methylthioadenosine; 3-Phospho-D-glycerate; L-Homoserine; Hydrogen sulfide; Methanethiol; L-Aspartate 4-semialdehyde; L-Cystine; L-Cysteate; 3-Sulfino-L-alanine; D-Cysteine; Mercaptopyruvate; O-Acetyl-L-serine; O-Phospho-L-serine; O-Acetyl-L-homoserine; O-Succinyl-L-homoserine; S-Adenosylmethioninamine; 4-Methylthio-2-oxobutanoic acid; 1-Aminocyclopropane-1-carboxylate; L-Homocystine; Thiocysteine; Dehydroalanine; L-Cystathionine; (S)-2-Aminobutanoate; L-Methionine S-oxide; 4-Phospho-L-aspartate; 5-Methylthio-D-ribose; N-Formylmethionine; 3-Phosphonooxypyruvate; S-Inosyl-L-homocysteine; S-Ribosyl-L-homocysteine; S-Methyl-5-thio-D-ribose 1-phosphate; S-Methyl-5-thio-D-ribulose 1-phosphate; Nicotianamine; Aminoacyl-L-methionine; S-Glutathionyl-L-cysteine; 3-Sulfinylpyruvate; 3-Sulfopyruvate; 3-Mercaptolactate; S-Sulfo-L-cysteine; Ethylene; 3-(Methylthio)propanoate; Sulfur dioxide; 1-Deoxy-D-xylulose 5-phosphate; HSO3-; (S)-3-Sulfolactate; (2R)-3-Sulfolactate; 1,2-Dihydroxy-5-(methylthio)pent-1-en-3-one; 2,3-Diketo-5-methylthiopentyl-1-phosphate; 2-Hydroxy-3-keto-5-methylthiopentenyl-1-phosphate; N-Acyl-L-homoserine lactone; 5'-S-Methyl-5'-thioinosine; gamma-L-Glutamyl-L-2-aminobutyrate; Ophthalmate; S-Methyl-1-thio-D-xylulose 5-phosphate

Name of this pathway: Cysteine and methionine metabolism - Chryseobacterium taklimakanense
KEGG pathway ctak00270
Class: Metabolism > Amino acid metabolism

Cysteine and methionine are sulfur-containing amino acids. Cysteine is synthesized from serine through different pathways in different organism groups. In bacteria and plants, cysteine is converted from serine (via acetylserine) by transfer of hydrogen sulfide. In animals, methionine-derived homocysteine is used as sulfur source and its condensation product with serine (cystathionine) is converted to cysteine. Cysteine is metabolized to pyruvate in multiple routes. Methionine is an essential amino acid, which animals cannot synthesize. In bacteria and plants, methionine is synthesized from aspartate. S-Adenosylmethionine (SAM), synthesized from methionine and ATP, is a methyl group donor in many important transfer reactions including DNA methylation for regulation of gene expression. SAM may also be used to regenerate methionine in the methionine salvage pathway.

Modules complete in this genome
* Cysteine biosynthesis, serine => cysteine (M00021)
* Cysteine biosynthesis, homocysteine + serine => cysteine (M00338)

Related pathways
* Glycolysis / Gluconeogenesis; Alanine, aspartate and glutamate metabolism; Glycine, serine and threonine metabolism; Valine, leucine and isoleucine biosynthesis; Taurine and hypotaurine metabolism; Glutathione metabolism; Pyruvate metabolism; Propanoate metabolism; Pantothenate and CoA biosynthesis; Terpenoid backbone biosynthesis; Sulfur metabolism
